# Aminoacyl-tRNA biosynthesis - Paracoccus denitrificans
KEGG pathway pde00970
Organism: Paracoccus denitrificans (Prokaryotes > Bacteria > Alphaproteobacteria > Paracoccus)
Genes are placed on KEGG's reference pathway by orthology. The organism may not use every step.
Class: Genetic Information Processing > Translation

## Reactions
* L-Tyrosine => L-Tyrosyl-tRNA(Tyr). ATP + L-Tyrosine + tRNA(Tyr) <=> AMP + Diphosphate + L-Tyrosyl-tRNA(Tyr) (R02918, EC 6.1.1.1). Catalysed by tyrosyl-tRNA synthetase: Pden_1913.
* L-Alanine => L-Alanyl-tRNA. ATP + L-Alanine + tRNA(Ala) <=> AMP + Diphosphate + L-Alanyl-tRNA (R03038, EC 6.1.1.7). Catalysed by alanyl-tRNA synthetase: Pden_0598.
* L-Arginine => L-Arginyl-tRNA(Arg). ATP + L-Arginine + tRNA(Arg) <=> AMP + Diphosphate + L-Arginyl-tRNA(Arg) (R03646, EC 6.1.1.19). Catalysed by arginyl-tRNA synthetase: Pden_1870.
* L-Asparaginyl-tRNA(Asn) => L-Aspartyl-tRNA(Asn). L-Asparaginyl-tRNA(Asn) + L-Glutamate + Orthophosphate + ADP <=> L-Aspartyl-tRNA(Asn) + L-Glutamine + ATP + H2O (R04212, EC 6.3.5.6). Catalysed by aspartyl-tRNA(Asn)/glutamyl-tRNA(Gln) amidotransferase subunit A: Pden_5054, Pden_2671, Pden_0576; aspartyl-tRNA(Asn)/glutamyl-tRNA(Gln) amidotransferase subunit B: Pden_1929; aspartyl-tRNA(Asn)/glutamyl-tRNA(Gln) amidotransferase subunit C: Pden_0575.
* L-Cysteine => L-Cysteinyl-tRNA(Cys). ATP + L-Cysteine + tRNA(Cys) <=> AMP + Diphosphate + L-Cysteinyl-tRNA(Cys) (R03650, EC 6.1.1.16). Catalysed by cysteinyl-tRNA synthetase: Pden_4063.
* Glutaminyl-tRNA => L-Glutamyl-tRNA(Gln). Glutaminyl-tRNA + L-Glutamate + Orthophosphate + ADP <=> L-Glutamyl-tRNA(Gln) + L-Glutamine + ATP + H2O (R03905, EC 6.3.5.7). Catalysed by aspartyl-tRNA(Asn)/glutamyl-tRNA(Gln) amidotransferase subunit A: Pden_5054, Pden_2671, Pden_0576; aspartyl-tRNA(Asn)/glutamyl-tRNA(Gln) amidotransferase subunit B: Pden_1929; aspartyl-tRNA(Asn)/glutamyl-tRNA(Gln) amidotransferase subunit C: Pden_0575.
* Glycine => Glycyl-tRNA(Gly). ATP + Glycine + tRNA(Gly) <=> AMP + Diphosphate + Glycyl-tRNA(Gly) (R03654, EC 6.1.1.14). Catalysed by glycyl-tRNA synthetase alpha chain: Pden_0538; glycyl-tRNA synthetase beta chain: Pden_0540.
* L-Histidine => L-Histidyl-tRNA(His). ATP + L-Histidine + tRNA(His) <=> AMP + Diphosphate + L-Histidyl-tRNA(His) (R03655, EC 6.1.1.21). Catalysed by histidyl-tRNA synthetase: Pden_1925.
* L-Isoleucine => L-Isoleucyl-tRNA(Ile). ATP + L-Isoleucine + tRNA(Ile) <=> AMP + Diphosphate + L-Isoleucyl-tRNA(Ile) (R03656, EC 6.1.1.5). Catalysed by isoleucyl-tRNA synthetase: Pden_3612.
* L-Leucine => L-Leucyl-tRNA. ATP + L-Leucine + tRNA(Leu) <=> AMP + Diphosphate + L-Leucyl-tRNA (R03657, EC 6.1.1.4). Catalysed by leucyl-tRNA synthetase: Pden_2765.
* L-Lysine => L-Lysyl-tRNA. ATP + L-Lysine + tRNA(Lys) <=> AMP + Diphosphate + L-Lysyl-tRNA (R03658, EC 6.1.1.6). Catalysed by lysyl-tRNA synthetase, class I: Pden_1576, Pden_1321.
* L-Methionine => L-Methionyl-tRNA. ATP + L-Methionine + tRNA(Met) <=> AMP + Diphosphate + L-Methionyl-tRNA (R03659, EC 6.1.1.10). Catalysed by methionyl-tRNA synthetase: Pden_2045.
* L-Methionyl-tRNA + 10-Formyltetrahydrofolate <=> Tetrahydrofolate + N-Formylmethionyl-tRNA (R03940, EC 2.1.2.9). Catalysed by methionyl-tRNA formyltransferase: Pden_0642.
* L-Phenylalanine => L-Phenylalanyl-tRNA(Phe). ATP + L-Phenylalanine + tRNA(Phe) <=> AMP + Diphosphate + L-Phenylalanyl-tRNA(Phe) (R03660, EC 6.1.1.20). Catalysed by phenylalanyl-tRNA synthetase alpha chain: Pden_2270; phenylalanyl-tRNA synthetase beta chain: Pden_2262.
* L-Proline => L-Prolyl-tRNA(Pro). ATP + L-Proline + tRNA(Pro) <=> AMP + Diphosphate + L-Prolyl-tRNA(Pro) (R03661, EC 6.1.1.15). Catalysed by prolyl-tRNA synthetase: Pden_1299.
* L-Serine => L-Seryl-tRNA(Ser). ATP + L-Serine + tRNA(Ser) <=> AMP + Diphosphate + L-Seryl-tRNA(Ser) (R03662, EC 6.1.1.11). Catalysed by seryl-tRNA synthetase: Pden_2429.
* L-Threonine => L-Threonyl-tRNA(Thr). ATP + L-Threonine + tRNA(Thr) <=> AMP + Diphosphate + L-Threonyl-tRNA(Thr) (R03663, EC 6.1.1.3). Catalysed by threonyl-tRNA synthetase: Pden_0955.
* L-Tryptophan => L-Tryptophanyl-tRNA(Trp). ATP + L-Tryptophan + tRNA(Trp) <=> AMP + Diphosphate + L-Tryptophanyl-tRNA(Trp) (R03664, EC 6.1.1.2). Catalysed by tryptophanyl-tRNA synthetase: Pden_3953.
* L-Valine => L-Valyl-tRNA(Val). ATP + L-Valine + tRNA(Val) <=> AMP + Diphosphate + L-Valyl-tRNA(Val) (R03665, EC 6.1.1.9). Catalysed by valyl-tRNA synthetase: Pden_2331.
* L-Aspartate => L-Aspartyl-tRNA(Asp). tRNA(Asp) + L-Aspartate + ATP <=> L-Aspartyl-tRNA(Asp) + Diphosphate + AMP (R05577, EC 6.1.1.12). Catalysed by aspartyl-tRNA synthetase: Pden_2183.
* L-Glutamate => L-Glutamyl-tRNA(Glu). tRNA(Glu) + L-Glutamate + ATP <=> L-Glutamyl-tRNA(Glu) + Diphosphate + AMP (R05578, EC 6.1.1.17). Catalysed by glutamyl-tRNA synthetase: Pden_3717, Pden_0884.
* L-Serine => L-Seryl-tRNA(Sec). ATP + L-Serine + tRNA(Sec) <=> AMP + Diphosphate + L-Seryl-tRNA(Sec) (R08218, EC 6.1.1.11). Catalysed by seryl-tRNA synthetase: Pden_2429.
* L-Seryl-tRNA(Sec) => L-Selenocysteinyl-tRNA(Sec). L-Seryl-tRNA(Sec) + Selenophosphoric acid <=> L-Selenocysteinyl-tRNA(Sec) + Orthophosphate (R08219, EC 2.9.1.1). Catalysed by L-seryl-tRNA(Ser) seleniumtransferase: Pden_0301.

## Other genes on the map
* Pden_R0024: tRNA-Ala [K14218]
* Pden_R0004: tRNA-Ala [K14218]
* Pden_R0041: tRNA-Ala [K14218]
* Pden_R0048: tRNA-Ala [K14218]
* Pden_R0015: tRNA-Arg [K14219]
* Pden_R0030: tRNA-Arg [K14219]
* Pden_R0044: tRNA-Arg [K14219]
* Pden_R0026: tRNA-Asn [K14220]
* Pden_R0018: tRNA-Asp [K14221]
* Pden_R0034: tRNA-Asp [K14221]
* Pden_R0035: tRNA-Asp [K14221]
* Pden_R0050: tRNA-Cys [K14222]
* Pden_R0019: tRNA-Gln [K14223]
* Pden_R0027: tRNA-Glu [K14224]
* Pden_R0033: tRNA-Glu [K14224]
* Pden_R0012: tRNA-Gly [K14225]
* Pden_R0028: tRNA-Gly [K14225]
* Pden_R0049: tRNA-Gly [K14225]
* Pden_R0022: tRNA-His [K14226]
* Pden_R0003: tRNA-Ile [K14227]
* Pden_R0042: tRNA-Ile [K14227]
* Pden_R0021: tRNA-Leu [K14228]
* Pden_R0011: tRNA-Leu [K14228]
* Pden_R0046: tRNA-Leu [K14228]
* Pden_R0036: tRNA-Leu [K14228]
* Pden_R0009: tRNA-Lys [K14229]
* Pden_R0016: tRNA-Met [K14230]
* Pden_R0007: tRNA-Met [K14230]
* Pden_R0038: tRNA-Met [K14230]
* Pden_R0047: tRNA-Met [K14230]
* Pden_R0029: tRNA-Phe [K14231]
* Pden_R0010: tRNA-Pro [K14232]
* Pden_R0032: tRNA-Pro [K14232]
* Pden_R0014: tRNA-Pro [K14232]
* Pden_R0008: tRNA-Ser [K14233]
* Pden_R0020: tRNA-Ser [K14233]
* Pden_R0023: tRNA-Ser [K14233]
* Pden_R0017: tRNA-Ser [K14233]
* Pden_R0037: tRNA-Thr [K14234]
* Pden_R0045: tRNA-Thr [K14234]
* Pden_R0013: tRNA-Trp [K14235]
* Pden_R0001: tRNA-Val [K14237]
* Pden_R0051: tRNA-Sec [K14238]
